Glycosphingolipid biosynthesis - lacto and neolacto series - Bicyclus anynana (squinting bush brown)
KEGG pathway bany00601
Organism: Bicyclus anynana (squinting bush brown) (Eukaryotes > Animals > Insects > Lepidoptera)
Projected from a reference pathway through KEGG orthologs, so not all of it need apply to this organism.
Class: Metabolism > Glycan biosynthesis and metabolism

## Reactions
- Lc3Cer => Lc4Cer. UDP-D-galactose + Lc3Cer <=> UDP + Lc4Cer (R06006, EC 2.4.1.86). Catalysed by beta-1,3-galactosyltransferase 5: 112058399.
